Purine metabolism - Romboutsia sp. CE17
KEGG pathway roc00230
Organism: Romboutsia sp. CE17 (Prokaryotes > Bacteria > Clostridia > Romboutsia)
Derived from the reference map by orthology, which does not show that the pathway is active here.
Class: Metabolism > Nucleotide metabolism

[De novo purine biosynthesis, PRPP + glutamine => IMP (module M00048, partly present)]
1) 5-Phospho-alpha-D-ribose 1-diphosphate + L-Glutamine => 5-Phosphoribosylamine. 5-Phosphoribosylamine + Diphosphate + L-Glutamate <=> L-Glutamine + 5-Phospho-alpha-D-ribose 1-diphosphate + H2O (R01072, EC 2.4.2.14). Catalysed by amidophosphoribosyltransferase: purF (HF520_12200).
2) 5-Phosphoribosylamine => 5'-Phosphoribosylglycinamide. ATP + 5-Phosphoribosylamine + Glycine <=> ADP + Orthophosphate + 5'-Phosphoribosylglycinamide (R04144, EC 6.3.4.13). Catalysed by phosphoribosylamine---glycine ligase: purD (HF520_12180).
3) 5'-Phosphoribosylglycinamide => 5'-Phosphoribosyl-N-formylglycinamide. 10-Formyltetrahydrofolate + 5'-Phosphoribosylglycinamide <=> Tetrahydrofolate + 5'-Phosphoribosyl-N-formylglycinamide (R04325, EC 2.1.2.2). Catalysed by phosphoribosylglycinamide formyltransferase 1: HF520_12190.
4) 5'-Phosphoribosyl-N-formylglycinamide => 2-(Formamido)-N1-(5'-phosphoribosyl)acetamidine. ATP + 5'-Phosphoribosyl-N-formylglycinamide + L-Glutamine + H2O <=> ADP + Orthophosphate + 2-(Formamido)-N1-(5'-phosphoribosyl)acetamidine + L-Glutamate (R04463, EC 6.3.5.3). Catalysed by phosphoribosylformylglycinamidine synthase: HF520_12175.
5) 2-(Formamido)-N1-(5'-phosphoribosyl)acetamidine => Aminoimidazole ribotide. ATP + 2-(Formamido)-N1-(5'-phosphoribosyl)acetamidine <=> ADP + Orthophosphate + Aminoimidazole ribotide (R04208, EC 6.3.3.1). Catalysed by phosphoribosylformylglycinamidine cyclo-ligase: HF520_12195.
6) Aminoimidazole ribotide => 5-Carboxyamino-1-(5-phospho-D-ribosyl)imidazole. Reaction R07404. No gene is listed for this step.
7) 5-Carboxyamino-1-(5-phospho-D-ribosyl)imidazole <=> 1-(5-Phospho-D-ribosyl)-5-amino-4-imidazolecarboxylate (R07405, EC 5.4.99.18). Catalysed by 5-(carboxyamino)imidazole ribonucleotide mutase: purE (HF520_12210).
8) 1-(5-Phospho-D-ribosyl)-5-amino-4-imidazolecarboxylate <=> 1-(5'-Phosphoribosyl)-5-amino-4-(N-succinocarboxamide)-imidazole. ATP + 1-(5-Phospho-D-ribosyl)-5-amino-4-imidazolecarboxylate + L-Aspartate <=> ADP + Orthophosphate + 1-(5'-Phosphoribosyl)-5-amino-4-(N-succinocarboxamide)-imidazole (R04591, EC 6.3.2.6). Catalysed by phosphoribosylaminoimidazole-succinocarboxamide synthase: HF520_12205.
9) 1-(5'-Phosphoribosyl)-5-amino-4-(N-succinocarboxamide)-imidazole <=> 1-(5'-Phosphoribosyl)-5-amino-4-imidazolecarboxamide. 1-(5'-Phosphoribosyl)-5-amino-4-(N-succinocarboxamide)-imidazole <=> Fumarate + 1-(5'-Phosphoribosyl)-5-amino-4-imidazolecarboxamide (R04559, EC 4.3.2.2). Catalysed by adenylosuccinate lyase: HF520_08630.
10) 1-(5'-Phosphoribosyl)-5-amino-4-imidazolecarboxamide => 1-(5'-Phosphoribosyl)-5-formamido-4-imidazolecarboxamide. 10-Formyltetrahydrofolate + 1-(5'-Phosphoribosyl)-5-amino-4-imidazolecarboxamide <=> Tetrahydrofolate + 1-(5'-Phosphoribosyl)-5-formamido-4-imidazolecarboxamide (R04560, EC 2.1.2.3). Catalysed by phosphoribosylaminoimidazolecarboxamide formyltransferase / IMP cyclohydrolase: purH (HF520_12185).
11) 1-(5'-Phosphoribosyl)-5-formamido-4-imidazolecarboxamide <=> IMP. IMP + H2O <=> 1-(5'-Phosphoribosyl)-5-formamido-4-imidazolecarboxamide (R01127, EC 3.5.4.10). Catalysed by phosphoribosylaminoimidazolecarboxamide formyltransferase / IMP cyclohydrolase: purH.

[Guanine ribonucleotide biosynthesis, IMP => GDP,GTP (module M00050, partly present)]
1) IMP => Xanthosine 5'-phosphate. IMP + NAD+ + H2O <=> Xanthosine 5'-phosphate + NADH + H+ (R01130, EC 1.1.1.205). Catalysed by IMP dehydrogenase: guaB (HF520_12235).
2) Xanthosine 5'-phosphate => GMP. ATP + Xanthosine 5'-phosphate + Ammonia <=> AMP + Diphosphate + GMP (R01230, EC 6.3.5.2). Catalysed by GMP synthase (glutamine-hydrolysing): guaA (HF520_12230). Alternatively: ATP + Xanthosine 5'-phosphate + L-Glutamine + H2O <=> AMP + Diphosphate + GMP + L-Glutamate (R01231, EC 6.3.5.2). Catalysed by GMP synthase (glutamine-hydrolysing): guaA.
3) GMP <=> GDP. ATP + GMP <=> ADP + GDP (R00332, EC 2.7.4.8). Catalysed by guanylate kinase: gmk (HF520_09795).
4) GDP <=> GTP. Reaction R00330. No gene is listed for this step.

[Adenine ribonucleotide degradation, AMP => Urate (module M00958, partly present)]
1) AMP => IMP. Reaction R00181. No gene is listed for this step.
2) IMP => Inosine. IMP + H2O <=> Inosine + Orthophosphate (R01126, EC 3.1.3.5). Catalysed by 5'/3'-nucleotidase: surE (HF520_03880); 5'-nucleotidase / UDP-sugar diphosphatase: HF520_06615.
3) From the substrate of step 1: AMP => Adenosine. AMP + H2O <=> Adenosine + Orthophosphate (R00183, EC 3.1.3.5). Catalysed by 5'/3'-nucleotidase: surE; 5'-nucleotidase / UDP-sugar diphosphatase: HF520_06615.
4) Adenosine => Inosine. Adenosine + H2O <=> Inosine + Ammonia (R01560, EC 3.5.4.4). Catalysed by adenosine deaminase: HF520_05200; purine-nucleoside/S-methyl-5'-thioadenosine phosphorylase / adenosine deaminase: pgeF (HF520_10005).
5) Inosine <=> Hypoxanthine. Inosine + Orthophosphate <=> Hypoxanthine + alpha-D-Ribose 1-phosphate (R01863, EC 2.4.2.1). Catalysed by purine-nucleoside phosphorylase: HF520_09470; purine-nucleoside phosphorylase: deoD (HF520_04505), deoD (HF520_05740); purine-nucleoside/S-methyl-5'-thioadenosine phosphorylase / adenosine deaminase: pgeF.
6) Hypoxanthine => Xanthine. Reaction R01768 or R01769. No gene is listed for this step.
7) Xanthine => Urate. Reaction R02103 or R02107. No gene is listed for this step.

[Adenine ribonucleotide biosynthesis, IMP => ADP,ATP (module M00049, partly present)]
1) IMP => N6-(1,2-Dicarboxyethyl)-AMP. GTP + IMP + L-Aspartate <=> GDP + Orthophosphate + N6-(1,2-Dicarboxyethyl)-AMP (R01135, EC 6.3.4.4). Catalysed by adenylosuccinate synthase: HF520_13080.
2) N6-(1,2-Dicarboxyethyl)-AMP => AMP. N6-(1,2-Dicarboxyethyl)-AMP <=> Fumarate + AMP (R01083, EC 4.3.2.2). Catalysed by adenylosuccinate lyase: HF520_08630.
3) AMP <=> ADP. ATP + AMP <=> 2 ADP (R00127, EC 2.7.4.3). Catalysed by adenylate kinase: HF520_13850.
4) ADP <=> ATP. Reaction R00331. No gene is listed for this step.

[Guanine ribonucleotide degradation, GMP => Urate (module M00959, partly present)]
1) GMP => Guanosine. GMP + H2O <=> Guanosine + Orthophosphate (R01227, EC 3.1.3.5). Catalysed by 5'/3'-nucleotidase: surE; 5'-nucleotidase / UDP-sugar diphosphatase: HF520_06615.
2) Guanosine <=> Guanine. Guanosine + Orthophosphate <=> Guanine + alpha-D-Ribose 1-phosphate (R02147, EC 2.4.2.1). Catalysed by purine-nucleoside phosphorylase: HF520_09470; purine-nucleoside phosphorylase: deoD; purine-nucleoside/S-methyl-5'-thioadenosine phosphorylase / adenosine deaminase: pgeF.
3) Guanine => Xanthine. Reaction R01676. No gene is listed for this step.
4) Xanthine => Urate. Reaction R02103 or R02107. No gene is listed for this step.

[Further reactions]
  D-Ribose 5-phosphate => 5-Phospho-alpha-D-ribose 1-diphosphate. ATP + D-Ribose 5-phosphate <=> AMP + 5-Phospho-alpha-D-ribose 1-diphosphate (R01049, EC 2.7.6.1). Catalysed by ribose-phosphate pyrophosphokinase: HF520_14135.
  1-(5'-Phosphoribosyl)-5-amino-4-imidazolecarboxamide <=> 5-Amino-4-imidazolecarboxyamide. 1-(5'-Phosphoribosyl)-5-amino-4-imidazolecarboxamide + Diphosphate <=> 5-Amino-4-imidazolecarboxyamide + 5-Phospho-alpha-D-ribose 1-diphosphate (R04378, EC 2.4.2.7). Catalysed by adenine phosphoribosyltransferase: HF520_10890.
  Hypoxanthine => IMP. IMP + Diphosphate <=> Hypoxanthine + 5-Phospho-alpha-D-ribose 1-diphosphate (R01132, EC 2.4.2.8). Catalysed by hypoxanthine phosphoribosyltransferase: hpt (HF520_10260), hpt (HF520_15030).
  Adenine <=> Deoxyadenosine. Deoxyadenosine + Orthophosphate <=> Adenine + 2-Deoxy-D-ribose 1-phosphate (R02557, EC 2.4.2.1). Catalysed by purine-nucleoside phosphorylase: HF520_09470; purine-nucleoside phosphorylase: deoD.
  Deoxyadenosine => dAMP. ATP + Deoxyadenosine <=> ADP + dAMP (R02089, EC 2.7.1.76). Catalysed by deoxyadenosine/deoxycytidine kinase: HF520_12310.
  dAMP <=> dADP. ATP + dAMP <=> ADP + dADP (R01547, EC 2.7.4.3). Catalysed by adenylate kinase: HF520_13850.
  dAMP <=> Deoxyadenosine. dAMP + H2O <=> Deoxyadenosine + Orthophosphate (R02088, EC 3.1.3.5). Catalysed by 5'/3'-nucleotidase: surE; 5'-nucleotidase / UDP-sugar diphosphatase: HF520_06615.
  Deoxyadenosine => Deoxyinosine. Deoxyadenosine + H2O <=> Deoxyinosine + Ammonia (R02556, EC 3.5.4.4). Catalysed by adenosine deaminase: HF520_05200.
  Deoxyinosine <=> Hypoxanthine. Deoxyinosine + Orthophosphate <=> Hypoxanthine + 2-Deoxy-D-ribose 1-phosphate (R02748, EC 2.4.2.1). Catalysed by purine-nucleoside phosphorylase: HF520_09470; purine-nucleoside phosphorylase: deoD.
  AMP <=> Adenine. AMP + Diphosphate <=> Adenine + 5-Phospho-alpha-D-ribose 1-diphosphate (R00190, EC 2.4.2.7). Catalysed by adenine phosphoribosyltransferase: HF520_10890.
  Adenosine <=> Adenine. Adenosine + Orthophosphate <=> Adenine + alpha-D-Ribose 1-phosphate (R01561, EC 2.4.2.1). Catalysed by purine-nucleoside phosphorylase: HF520_09470; purine-nucleoside phosphorylase: deoD; purine-nucleoside/S-methyl-5'-thioadenosine phosphorylase / adenosine deaminase: pgeF.
  Xanthine => Xanthosine 5'-phosphate. Xanthosine 5'-phosphate + Diphosphate <=> Xanthine + 5-Phospho-alpha-D-ribose 1-diphosphate (R02142, EC 2.4.2.22, 2.4.2.8). Catalysed by hypoxanthine phosphoribosyltransferase: hpt; xanthine phosphoribosyltransferase: HF520_03480.
  Xanthosine 5'-phosphate => Xanthosine. Xanthosine 5'-phosphate + H2O <=> Xanthosine + Orthophosphate (R02719, EC 3.1.3.5). Catalysed by 5'/3'-nucleotidase: surE; 5'-nucleotidase / UDP-sugar diphosphatase: HF520_06615.
  Xanthosine <=> Xanthine. Xanthosine + Orthophosphate <=> Xanthine + alpha-D-Ribose 1-phosphate (R02297, EC 2.4.2.1). Catalysed by purine-nucleoside phosphorylase: HF520_09470; purine-nucleoside phosphorylase: deoD.
  Urea => HCO3- + Ammonia. Urea + 2 H2O <=> HCO3- + 2 Ammonia (R13420, EC 3.5.1.5). Catalysed by urease subunit alpha: ureC (HF520_04200); urease subunit beta: ureB (HF520_04195); urease subunit gamma: ureA (HF520_04190).
  ADP => dADP. dADP + Thioredoxin disulfide + H2O <=> Thioredoxin + ADP (R02017, EC 1.17.4.1). Catalysed by ribonucleoside-diphosphate reductase alpha chain: HF520_04790, nrdE (HF520_04905); ribonucleoside-diphosphate reductase beta chain: nrdF (HF520_04910).
  ATP => dATP. ATP + Formate <=> dATP + CO2 + H2O (R11634, EC 1.1.98.6). Catalysed by ribonucleoside-triphosphate reductase (formate): nrdD (HF520_01825), HF520_13960.
  Guanine => GMP. GMP + Diphosphate <=> Guanine + 5-Phospho-alpha-D-ribose 1-diphosphate (R01229, EC 2.4.2.22, 2.4.2.8). Catalysed by hypoxanthine phosphoribosyltransferase: hpt; xanthine phosphoribosyltransferase: HF520_03480.
  GDP => dGDP. dGDP + Thioredoxin disulfide + H2O <=> GDP + Thioredoxin (R02019, EC 1.17.4.1). Catalysed by ribonucleoside-diphosphate reductase alpha chain: HF520_04790, nrdE; ribonucleoside-diphosphate reductase beta chain: nrdF.
  dGMP <=> Deoxyguanosine. dGMP + H2O <=> Deoxyguanosine + Orthophosphate (R01968, EC 3.1.3.5). Catalysed by 5'/3'-nucleotidase: surE; 5'-nucleotidase / UDP-sugar diphosphatase: HF520_06615.
  Deoxyguanosine <=> dGMP. ATP + Deoxyguanosine <=> ADP + dGMP (R01967, EC 2.7.1.113). Catalysed by deoxyguanosine kinase: HF520_12305.
  dGMP <=> dGDP. ATP + dGMP <=> ADP + dGDP (R02090, EC 2.7.4.8). Catalysed by guanylate kinase: gmk.
  N6-Succino-2-amino-2'-deoxyadenylate => dZMP. N6-Succino-2-amino-2'-deoxyadenylate <=> dZMP + Fumarate (R12851, EC 4.3.2.2). Catalysed by adenylosuccinate lyase: HF520_08630.
  dZMP => dZDP. dZMP + ATP <=> dZDP + ADP (R12852, EC 2.7.4.8). Catalysed by guanylate kinase: gmk.
  Deoxyguanosine <=> Guanine. Deoxyguanosine + Orthophosphate <=> Guanine + 2-Deoxy-D-ribose 1-phosphate (R01969, EC 2.4.2.1). Catalysed by purine-nucleoside phosphorylase: HF520_09470; purine-nucleoside phosphorylase: deoD.
  dGTP => Deoxyguanosine. dGTP + H2O <=> Deoxyguanosine + Triphosphate (R01856, EC 3.1.5.1). Catalysed by dGTPase: HF520_05510.
  GTP => Guanosine 3'-diphosphate 5'-triphosphate. ATP + GTP <=> AMP + Guanosine 3'-diphosphate 5'-triphosphate (R00429, EC 2.7.6.5). Catalysed by GTP diphosphokinase / guanosine-3',5'-bis(diphosphate) 3'-diphosphatase: HF520_10885; GTP pyrophosphokinase: HF520_11625.
  Guanosine 3'-diphosphate 5'-triphosphate <=> Guanosine 3',5'-bis(diphosphate). Guanosine 3'-diphosphate 5'-triphosphate + H2O <=> Guanosine 3',5'-bis(diphosphate) + Orthophosphate (R03409, EC 3.6.1.11, 3.6.1.40). Catalysed by exopolyphosphatase / guanosine-5'-triphosphate,3'-diphosphate pyrophosphatase: HF520_14205.
  Guanosine 3',5'-bis(diphosphate) <=> GDP. Guanosine 3',5'-bis(diphosphate) + H2O <=> GDP + Diphosphate (R00336, EC 3.1.7.2). Catalysed by GTP diphosphokinase / guanosine-3',5'-bis(diphosphate) 3'-diphosphatase: HF520_10885.
  GTP => dGTP. GTP + Formate <=> dGTP + CO2 + H2O (R11633, EC 1.1.98.6). Catalysed by ribonucleoside-triphosphate reductase (formate): nrdD, HF520_13960.
  ADP-ribose => D-Ribose 5-phosphate. ADP-ribose + H2O <=> AMP + D-Ribose 5-phosphate (R01054, EC 3.6.1.13, 3.6.1.-). Catalysed by ADP-ribose diphosphatase: HF520_06180, HF520_09490.
  alpha-D-Ribose 1-phosphate <=> D-Ribose 5-phosphate (R01057, EC 5.4.2.2, 5.4.2.7). Catalysed by phosphoglucomutase: HF520_05080, HF520_10725; phosphopentomutase: HF520_09475.
  3'-AMP => Adenosine. 3'-AMP + H2O <=> Adenosine + Orthophosphate (R01562, EC 3.1.3.6). Catalysed by 5'/3'-nucleotidase: surE.
  Guanosine 3'-phosphate => Guanosine. Guanosine 3'-phosphate + H2O <=> Guanosine + Orthophosphate (R02148, EC 3.1.3.6). Catalysed by 5'/3'-nucleotidase: surE.

[Modules complete in this genome]
  PRPP biosynthesis, ribose-5P => PRPP (M00005)
